Starch and sucrose metabolism - Leptotrichia wadei
KEGG pathway lwd00500
Organism: Leptotrichia wadei (Prokaryotes > Bacteria > Fusobacteriota > Leptotrichia)
Projected from a reference pathway through KEGG orthologs, so not all of it need apply to this organism.
Only part of this genome's gene assignments is listed here.
Class: Metabolism > Carbohydrate metabolism

Glycogen biosynthesis, glucose-1P => glycogen/starch (module M00854, complete in this genome)
1. D-Glucose 1-phosphate => UDP-glucose. UTP + D-Glucose 1-phosphate <=> Diphosphate + UDP-glucose (R00289, EC 2.7.7.9). Catalysed by UTP--glucose-1-phosphate uridylyltransferase: JCM16777_0141, gtaB_2 (JCM16777_1145).
2. UDP-glucose => Amylose. Reaction R00292.
3. From the substrate of step 1: D-Glucose 1-phosphate => ADP-glucose. ATP + D-Glucose 1-phosphate <=> Diphosphate + ADP-glucose (R00948, EC 2.7.7.27). Catalysed by glucose-1-phosphate adenylyltransferase: JCM16777_2135.
4. ADP-glucose => Amylose. ADP-glucose + Amylose <=> ADP + Amylose (R02421, EC 2.4.1.21). Catalysed by starch synthase: JCM16777_2136.
5. Amylose <=> Starch (R02110, EC 2.4.1.18). Catalysed by 1,4-alpha-glucan branching enzyme: JCM16777_1740.

Glycogen degradation, glycogen => glucose-6P (module M00855, partly present)
1. Starch => D-Glucose 1-phosphate. Starch + Orthophosphate <=> Amylose + D-Glucose 1-phosphate (R02111, EC 2.4.1.1). Catalysed by glycogen phosphorylase: JCM16777_0456, glgP (JCM16777_1491); 4-alpha-glucanotransferase: malQ (JCM16777_1251).
2. D-Glucose 1-phosphate <=> D-Glucose 6-phosphate (R08639, EC 5.4.2.2). Catalysed by phosphoglucomutase: JCM16777_1918.

Further reactions
D-Glucose => D-Glucose 6-phosphate. ATP + D-Glucose <=> ADP + D-Glucose 6-phosphate (R00299, EC 2.7.1.2). Catalysed by glucokinase: glcK (JCM16777_1226).
D-Glucose 6-phosphate <=> D-Fructose 6-phosphate (R00771, EC 5.3.1.9). Catalysed by glucose-6-phosphate isomerase: pgi (JCM16777_2053).
alpha,alpha'-Trehalose 6-phosphate => D-Glucose + D-Glucose 6-phosphate. H2O + alpha,alpha'-Trehalose 6-phosphate <=> D-Glucose + D-Glucose 6-phosphate (R00837, EC 3.2.1.122, 3.2.1.93). Catalysed by trehalose-6-phosphate hydrolase: treA (JCM16777_1436); maltose-6'-phosphate glucosidase: malH (JCM16777_0922).
alpha,alpha-Trehalose => alpha,alpha'-Trehalose 6-phosphate. alpha,alpha-Trehalose + Protein N(pi)-phospho-L-histidine <=> alpha,alpha'-Trehalose 6-phosphate + Protein histidine (R02780, EC 2.7.1.201). Catalysed by sugar PTS system EIIA component: crr (JCM16777_1310); trehalose PTS system EIIBC or EIIBCA component: JCM16777_0296.
Cellobiose => 6-Phospho-beta-D-glucosyl-(1,4)-D-glucose. Protein N(pi)-phospho-L-histidine + Cellobiose <=> Protein histidine + 6-Phospho-beta-D-glucosyl-(1,4)-D-glucose (R11172, EC 2.7.1.205). Catalysed by cellobiose PTS system EIIA component: JCM16777_0773, JCM16777_0869; cellobiose PTS system EIIB component: JCM16777_0772, JCM16777_0871; cellobiose PTS system EIIC component: JCM16777_0771, JCM16777_0872, JCM16777_2112.
6-Phospho-beta-D-glucosyl-(1,4)-D-glucose => D-Glucose 6-phosphate + D-Glucose. 6-Phospho-beta-D-glucosyl-(1,4)-D-glucose + H2O <=> D-Glucose + D-Glucose 6-phosphate (R00839, EC 3.2.1.86). Catalysed by 6-phospho-beta-glucosidase: JCM16777_0774; 6-phospho-beta-glucosidase: JCM16777_2114, JCM16777_2124.
Starch <=> Dextrin + Maltose (R02112, EC 3.2.1.1, 3.2.1.133). Catalysed by alpha-amylase: amyS (JCM16777_1553); cyclomaltodextrinase / maltogenic alpha-amylase / neopullulanase: JCM16777_1196, JCM16777_2051.
Maltose => Maltose 6'-phosphate. Protein N(pi)-phospho-L-histidine + Maltose <=> Protein histidine + Maltose 6'-phosphate (R04111, EC 2.7.1.208). Catalysed by alpha-glucoside PTS system EIICB component: malP_2 (JCM16777_1249); sugar PTS system EIIA component: crr.
Maltose 6'-phosphate => D-Glucose + D-Glucose 6-phosphate. H2O + Maltose 6'-phosphate <=> D-Glucose + D-Glucose 6-phosphate (R00838, EC 3.2.1.122). Catalysed by maltose-6'-phosphate glucosidase: malH.
Maltose 6'-phosphate => Maltose. Maltose 6'-phosphate + H2O <=> Maltose + Orthophosphate (R10486, EC 3.1.3.90). Catalysed by maltose 6'-phosphate phosphatase: mapP (JCM16777_1250).
Maltose => D-Glucose + Amylose. Amylose + n D-Glucose <=> n Maltose (R05196, EC 2.4.1.25). Catalysed by 4-alpha-glucanotransferase: malQ.
Cyclomaltodextrin => Maltodextrin. Cyclomaltodextrin + H2O <=> Maltodextrin (R03122, EC 3.2.1.54). Catalysed by cyclomaltodextrinase / maltogenic alpha-amylase / neopullulanase: JCM16777_1196, JCM16777_2051.
Maltodextrin => Maltose. Maltodextrin + H2O <=> Maltose (R11262, EC 3.2.1.1, 3.2.1.133). Catalysed by alpha-amylase: amyS; cyclomaltodextrinase / maltogenic alpha-amylase / neopullulanase: JCM16777_1196, JCM16777_2051.
Sucrose => D-Glucose + D-Fructose. Sucrose + H2O <=> D-Fructose + D-Glucose (R00801, EC 3.2.1.26). Catalysed by beta-fructofuranosidase: JCM16777_0885.
D-Fructose => D-Fructose 6-phosphate. ATP + D-Fructose <=> ADP + D-Fructose 6-phosphate (R00760, EC 2.7.1.4). Catalysed by fructokinase: JCM16777_0618.
Sucrose => Sucrose 6-phosphate. Sucrose + Protein N(pi)-phospho-L-histidine <=> Sucrose 6-phosphate + Protein histidine (R00811, EC 2.7.1.211). Catalysed by sucrose PTS system EIIBCA or EIIBC component: JCM16777_0769.
Sucrose 6-phosphate => D-Fructose + D-Glucose 6-phosphate. Sucrose 6-phosphate + H2O <=> D-Fructose + D-Glucose 6-phosphate (R03921, EC 3.2.1.26). Catalysed by beta-fructofuranosidase: JCM16777_0885.

Modules complete in this genome
Glycogen biosynthesis, glucose-1P => glycogen/starch (M00854)
